Galactose metabolism in Bifidobacterium magnum

Class: Carbohydrate metabolism. Proteins placed by automatic annotation (unreviewed entries).

Member: UDP-glucose--hexose-1-phosphate uridylyltransferase (EC 2.7.7.12). Genes: galT (BMAGN_0527, A0A087BCB1)
  alpha-D-galactose 1-phosphate + UDP-alpha-D-glucose = alpha-D-glucose 1-phosphate + UDP-alpha-D-galactose [RHEA:13989]
Member: UDP-glucose 4-epimerase (EC 5.1.3.2). Genes: BMAGN_0366 (A0A087BBK5)
  UDP-alpha-D-glucose = UDP-alpha-D-galactose [RHEA:22168]
Other members. Genes: BMAGN_1325 (A0A087BF07)
